Pathway: N-cadherin signaling pathway
Species: Sus scrofa
Database: Rat Genome Database Pathway Ontology annotations
Description: N-cadherin, or neuronal cadherin, is predominantly expressed in the brain. The pathway plays important roles in learning and memory.
Identifier: PW:0000993
Parent terms: is a classical cadherin signaling pathway
Evidence codes: ISO sequence orthology

Genes annotated directly: ISO from PID (36):
- PTPN11 (protein tyrosine phosphatase non-receptor type 11)
- RHOA (ras homolog family member A)
- CTTN (cortactin)
- FER (FER tyrosine kinase)
- GRIA2 (glutamate ionotropic receptor AMPA type subunit 2)
- DAGLB (diacylglycerol lipase beta)
- CDH2 (cadherin 2)
- DCTN1 (dynactin subunit 1)
- GSN (gelsolin)
- DAGLA (diacylglycerol lipase alpha)
- PIK3R1 (phosphoinositide-3-kinase regulatory subunit 1)
- PTPN1 (protein tyrosine phosphatase non-receptor type 1)
- RAC1 (Rac family small GTPase 1)
- CTNNB1 (catenin beta 1)
- PLCG1 (phospholipase C gamma 1)
- CNR1 (cannabinoid receptor 1)
- GJA1 (gap junction protein alpha 1)
- CTNNA1 (catenin alpha 1)
- LRP5 (LDL receptor related protein 5)
- ROCK1 (Rho associated coiled-coil containing protein kinase 1)
- MAPK8 (mitogen-activated protein kinase 8)
- MYL2 (myosin light chain 2)
- PIK3CA (phosphatidylinositol-4,5-bisphosphate 3-kinase catalytic subunit alpha)
- CTNND1 (catenin delta 1)
- CDC42 (cell division cycle 42)
- CALM3 (calmodulin 3)
- GAP43 (growth associated protein 43)
- AXIN1 (axin 1)
- PIP5K1C (phosphatidylinositol-4-phosphate 5-kinase type 1 gamma)
- MAPRE1 (microtubule associated protein RP/EB family member 1)
- JUP (junction plakoglobin)
- CALM2 (calmodulin 2)
- FGFR1 (fibroblast growth factor receptor 1)
- CAMK2G (calcium/calmodulin dependent protein kinase II gamma)
- KIF5B (kinesin family member 5B)
- CALM1 (calmodulin 1)
